Path2Models BMID000000141600: Biosynthesis of unsaturated fatty acids
Organism: Pyrobaculum aerophilum (strain ATCC 51768 / IM2 / DSM 7523 / JCM 9630 / NBRC 100827)
3 reactions and 5 genes.
The model assigns no subsystems; reactions are grouped by the KEGG pathway of their KEGG reaction, so a group may be only a fragment of its pathway. Arrows are two-way because the pipeline did not curate directions.

1. R07763, EC 1.1.1.100
   H(+) + 3-Oxostearoyl-[acp] + NADPH <-> 3-Hydroxyoctadecanoyl-[acp] + NADP(+)  (intracellular)
   Genes: PAE_RS00075 [PAE0025] or PAE_RS02525 [PAE0797] or PAE_RS09485 [PAE2832]

2. R07759, EC 1.1.1.-, 1.1.1.211, 1.1.1.330
   H(+) + 3-oxooctadecanoyl-CoA(4-) + NADPH <-> 3-hydroxyoctadecanoyl-CoA(4-) + NADP(+)  (intracellular)
   Genes: PAE_RS00075 [PAE0025] or PAE_RS02525 [PAE0797] or PAE_RS09485 [PAE2832]

3. Palmitoyl-CoA hydrolase, EC 3.1.2.2, 3.1.2.22
   H2O + palmitoyl-CoA <-> H(+) + palmitate + CoA  (intracellular)
   Genes: PAE_RS04525 [PAE1379] or PAE_RS08255 [PAE2466]